Hexose metabolism in Picea sitchensis

Class: Carbohydrate metabolism. Proteins placed by automatic annotation (unreviewed entries).

Member: aldose 1-epimerase (EC 5.1.3.3). Genes: A9NMT6, A9NN86, A9P0J8, D5AEE6
  alpha-D-glucose = beta-D-glucose [RHEA:10264]
Member: hexokinase (EC 2.7.1.1). Genes: B8LRJ7
  a D-hexose + ATP = a D-hexose 6-phosphate + ADP + H(+) [RHEA:22740]
  D-fructose + ATP = D-fructose 6-phosphate + ADP + H(+) [RHEA:16125]
Other members. Genes: D5AAK7
